Protoheme biosynthesis in Ottowia oryzae

Class: Porphyrin-containing compound metabolism. Proteins placed by automatic annotation (unreviewed entries).

Sub-pathway: protoheme from protoporphyrin-IX
Step 1 of 1: protoporphyrin ferrochelatase (EC 4.98.1.1); coproporphyrin ferrochelatase (EC 4.99.1.9). Genes: hemH (C6570_14805, A0A2S0MI32)
  heme b + 2 H(+) = protoporphyrin IX + Fe(2+) [RHEA:22584]
  Fe-coproporphyrin III + 2 H(+) = coproporphyrin III + Fe(2+) [RHEA:49572]
